Chondroitin sulfate biosynthesis in Bombus impatiens

Class: Glycan metabolism. Proteins placed by automatic annotation (unreviewed entries).

Member: protein xylosyltransferase (EC 2.4.2.26). Genes: LOC100749329 (A0A6P3DVI6)
  L-seryl-[protein] + UDP-alpha-D-xylose = 3-O-(beta-D-xylosyl)-L-seryl-[protein] + UDP + H(+) [RHEA:50192]
